Carbohydrate metabolism > starch metabolism > degradation > hydrolysis and phosphorolysis > plastidial glucanotransferase (DPE1)
Tarenaya hassleriana, MapMan bin assignment (PLAZA 5.0)

Identifier: 3.2.3.3.3
Parent bin: Carbohydrate metabolism > starch metabolism > degradation > hydrolysis and phosphorolysis

Genes assigned to this bin (1):
- THA.LOC104818477
